A KEGG organism pathway
Organism: Cryptomeria japonica (Japanese cedar) (Eukaryotes > Plants > other Seed plants > Cypress family)
Derived from the reference map by orthology, which does not show that the pathway is active here.

## Reactions
* p-Coumaroyl-CoA => 4-Coumaroylshikimate. p-Coumaroyl-CoA + Shikimate <=> CoA + 4-Coumaroylshikimate (R02416, EC 2.3.1.133). Catalysed by shikimate O-hydroxycinnamoyltransferase: 131027015, 131027075, 131027082, 131029773, 131039548, 131043924, 131043927, 131045448, 131049736, 131050104, 131050837, 131050845, 131055462, 131057848, 131074838, 131077790, 131080045, 131860001, 131864267, 131864268, 131864269, 131864271, 131864272, 131870453, 131870577, 131875332.
* 5-O-Caffeoylshikimic acid => Caffeoyl-CoA. 5-O-Caffeoylshikimic acid + CoA <=> Caffeoyl-CoA + Shikimate (R07433, EC 2.3.1.133). Catalysed by shikimate O-hydroxycinnamoyltransferase: 131027015, 131027075, 131027082, 131029773, 131039548, 131043924, 131043927, 131045448, 131049736, 131050104, 131050837, 131050845, 131055462, 131057848, 131074838, 131077790, 131080045, 131860001, 131864267, 131864268, 131864269, 131864271, 131864272, 131870453, 131870577, 131875332.
* Caffeoyl-CoA => Feruloyl-CoA. S-Adenosyl-L-methionine + Caffeoyl-CoA <=> S-Adenosyl-L-homocysteine + Feruloyl-CoA (R01942, EC 2.1.1.104). Catalysed by caffeoyl-CoA O-methyltransferase: 131051065.
* p-Coumaroyl-CoA => p-Coumaroyl quinic acid. p-Coumaroyl-CoA + Quinate <=> CoA + p-Coumaroyl quinic acid (R07432, EC 2.3.1.133). Catalysed by shikimate O-hydroxycinnamoyltransferase: 131027015, 131027075, 131027082, 131029773, 131039548, 131043924, 131043927, 131045448, 131049736, 131050104, 131050837, 131050845, 131055462, 131057848, 131074838, 131077790, 131080045, 131860001, 131864267, 131864268, 131864269, 131864271, 131864272, 131870453, 131870577, 131875332.
* Chlorogenate => Caffeoyl-CoA. Caffeoyl-CoA + Quinate <=> CoA + Chlorogenate (R01945, EC 2.3.1.133). Catalysed by shikimate O-hydroxycinnamoyltransferase: 131027015, 131027075, 131027082, 131029773, 131039548, 131043924, 131043927, 131045448, 131049736, 131050104, 131050837, 131050845, 131055462, 131057848, 131074838, 131077790, 131080045, 131860001, 131864267, 131864268, 131864269, 131864271, 131864272, 131870453, 131870577, 131875332.

Name of this pathway: Stilbenoid, diarylheptanoid and gingerol biosynthesis - Cryptomeria japonica (Japanese cedar)
KEGG pathway cjf00945
Class: Metabolism > Biosynthesis of other secondary metabolites
